Tetrahydrofolate biosynthesis in Paracoccus thiocyanatus

Class: Cofactor biosynthesis. Proteins placed by automatic annotation (unreviewed entries).

Sub-pathway: 7,8-dihydrofolate from 2-amino-4-hydroxy-6-hydroxymethyl-7,8-dihydropteridine diphosphate and 4-aminobenzoate
Step 1 of 2: dihydropteroate synthase (EC 2.5.1.15). Genes: folP (DIE28_15005, A0A3D8P7Y5)
  (7,8-dihydropterin-6-yl)methyl diphosphate + 4-aminobenzoate = 7,8-dihydropteroate + diphosphate [RHEA:19949]

Not placed at a step:
Other members. Genes: folK (DIE28_09500, A0A3D8PD60)
